L-proline biosynthesis in Aeromicrobium fastidiosum

Class: Amino-acid biosynthesis. Proteins placed by automatic annotation (unreviewed entries).

Sub-pathway: L-glutamate 5-semialdehyde from L-glutamate
Step 1 of 2: glutamate 5-kinase (EC 2.7.2.11). Genes: proB (ESP62_008510, A0A641AQM3)
  L-glutamate + ATP = L-glutamyl 5-phosphate + ADP [RHEA:14877]
Step 2 of 2: glutamate-5-semialdehyde dehydrogenase (EC 1.2.1.41). Genes: proA (ESP62_008520, A0A641AM90)
  L-glutamate 5-semialdehyde + phosphate + NADP(+) = L-glutamyl 5-phosphate + NADPH + H(+) [RHEA:19541]

Sub-pathway: L-proline from L-glutamate 5-semialdehyde
Step 1 of 1: pyrroline-5-carboxylate reductase (EC 1.5.1.2). Genes: proC (ESP62_015950, A0A641AKB2)
  L-proline + NAD(+) = (S)-1-pyrroline-5-carboxylate + NADH + 2 H(+) [RHEA:14105]
  L-proline + NADP(+) = (S)-1-pyrroline-5-carboxylate + NADPH + 2 H(+) [RHEA:14109]

Not placed at a step:
Other members. Genes: rocD (ESP62_012335, A0A641AK52)
